Membrane Lipid Metabolism in Aerococcus sanguinicola CCUG43001
Subsystem of EMBL GEMs Aerococcus sanguinicola CCUG43001, a genome-scale metabolic model of Aerococcus sanguinicola CCUG43001. It holds 37 reactions and 6 genes.
The model file names no subsystems; reactions are grouped by the subsystem or pathway that their identifiers have in BiGG, VMH, KEGG or MetaCyc, so a group may be only a fragment of its pathway.

reaction | equation | compartment | EC | gene rule | PMID
Acetyl-CoA C-acyltransferase (decanoyl-CoA) (r) | 3-Oxododecanoyl-CoA + CoA -> Acetyl-CoA + Decanoyl-CoA (n-C10:0CoA) | cytosol | 2.3.1.9 | AWM72_RS00505 [WP_067971625_1] | -
Acetyl-CoA C-acetyltransferase | 2 Acetyl-CoA <-> Acetoacetyl-CoA + CoA | cytosol | 2.3.1.9 | AWM72_RS00505 [WP_067971625_1] | -
3-hydroxyacyl-CoA dehydrogenase (acetoacetyl-CoA) | Acetoacetyl-CoA + H+ + NADH <-> (S)-3-Hydroxybutanoyl-CoA + NAD+ | cytosol | 1.1.1.35 | AWM72_RS00500 [WP_067971622_1] | -
3-hydroxyacyl-CoA dehydratase (3-hydroxybutanoyl-CoA) | (S)-3-Hydroxybutanoyl-CoA <-> Crotonoyl-CoA + H2O | cytosol | 4.2.1.55 | AWM72_RS00500 [WP_067971622_1] | -
Acetyl-CoA C-acyltransferase (butanoyl-CoA) (r) | Acetyl-CoA + Butanoyl-CoA <-> 3-Oxohexanoyl-CoA + CoA | cytosol | 2.3.1.9 | AWM72_RS00505 [WP_067971625_1] | -
3-hydroxyacyl-CoA dehydrogenase (3-oxohexanoyl-CoA) | 3-Oxohexanoyl-CoA + H+ + NADH <-> (S)-3-Hydroxyhexanoyl-CoA + NAD+ | cytosol | 1.1.1.35 | AWM72_RS00500 [WP_067971622_1] | -
3-hydroxyacyl-CoA dehydratase (3-hydroxyhexanoyl-CoA) | (S)-3-Hydroxyhexanoyl-CoA <-> H2O + Trans-Hex-2-enoyl-CoA | cytosol | 4.2.1.74 | AWM72_RS00500 [WP_067971622_1] | -
Acyl-CoA dehydrogenase (hexanoyl-CoA) | FAD + Hexanoyl-CoA (n-C6:0CoA) <-> FADH2 + Trans-Hex-2-enoyl-CoA | cytosol | 1.3.99.3 | - | -
Acetyl-CoA C-acyltransferase (hexanoyl-CoA) (r) | Acetyl-CoA + Hexanoyl-CoA (n-C6:0CoA) <-> 3-Oxooctanoyl-CoA + CoA | cytosol | 2.3.1.9 | AWM72_RS00505 [WP_067971625_1] | -
3-hydroxyacyl-CoA dehydrogenase (3-oxooctanoyl-CoA) | 3-Oxooctanoyl-CoA + H+ + NADH <-> (S)-3-Hydroxyoctanoyl-CoA + NAD+ | cytosol | 1.1.1.35 | AWM72_RS00500 [WP_067971622_1] | -
3-hydroxyacyl-CoA dehydratase (3-hydroxyoctanoyl-CoA) | (S)-3-Hydroxyoctanoyl-CoA <-> H2O + Trans-Oct-2-enoyl-CoA | cytosol | 4.2.1.74 | AWM72_RS00500 [WP_067971622_1] | -
Acyl-CoA dehydrogenase (octanoyl-CoA) | FAD + Octanoyl-CoA (n-C8:0CoA) <-> FADH2 + Trans-Oct-2-enoyl-CoA | cytosol | 1.3.99.3 | - | -
Acetyl-CoA C-acyltransferase (octanoyl-CoA) (r) | Acetyl-CoA + Octanoyl-CoA (n-C8:0CoA) <-> 3-Oxodecanoyl-CoA + CoA | cytosol | 2.3.1.9 | AWM72_RS00505 [WP_067971625_1] | -
3-hydroxyacyl-CoA dehydrogenase (3-oxodecanoyl-CoA) | 3-Oxodecanoyl-CoA + H+ + NADH <-> (S)-3-Hydroxydecanoyl-CoA + NAD+ | cytosol | 1.1.1.35 | AWM72_RS00500 [WP_067971622_1] | -
3-hydroxyacyl-CoA dehydratase (3-hydroxydecanoyl-CoA) | (S)-3-Hydroxydecanoyl-CoA <-> Trans-Dec-2-enoyl-CoA + H2O | cytosol | 4.2.1.74 | AWM72_RS00500 [WP_067971622_1] | -
Acyl-CoA dehydrogenase (decanoyl-CoA) | Decanoyl-CoA (n-C10:0CoA) + FAD <-> Trans-Dec-2-enoyl-CoA + FADH2 | cytosol | 1.3.99.3 | - | -
Acetyl-CoA C-acyltransferase (dodecanoyl-CoA) (r) | Acetyl-CoA + Dodecanoyl-CoA (n-C12:0CoA) <-> 3-Oxotetradecanoyl-CoA + CoA | cytosol | 2.3.1.9 | AWM72_RS00505 [WP_067971625_1] | -
3-hydroxyacyl-CoA dehydrogenase (3-oxotetradecanoyl-CoA) | 3-Oxotetradecanoyl-CoA + H+ + NADH <-> (S)-3-Hydroxytetradecanoyl-CoA + NAD+ | cytosol | 1.1.1.35 | AWM72_RS00500 [WP_067971622_1] | -
3-hydroxyacyl-CoA dehydratase (3-hydroxytetradecanoyl-CoA) | (S)-3-Hydroxytetradecanoyl-CoA <-> H2O + Trans-Tetradec-2-enoyl-CoA | cytosol | 4.2.1.74 | AWM72_RS00500 [WP_067971622_1] | -
Acyl-CoA dehydrogenase (tetradecanoyl-CoA) | FAD + Tetradecanoyl-CoA (n-C14:0CoA) <-> FADH2 + Trans-Tetradec-2-enoyl-CoA | cytosol | 1.3.99.3 | - | -
Acetyl-CoA C-acyltransferase (tetradecanoyl-CoA) (r) | Acetyl-CoA + Tetradecanoyl-CoA (n-C14:0CoA) <-> 3-Oxohexadecanoyl-CoA + CoA | cytosol | 2.3.1.9 | AWM72_RS00505 [WP_067971625_1] | -
3-hydroxyacyl-CoA dehydrogenase (3-oxohexadecanoyl-CoA) | 3-Oxohexadecanoyl-CoA + H+ + NADH <-> (S)-3-Hydroxyhexadecanoyl-CoA + NAD+ | cytosol | 1.1.1.35 | AWM72_RS00500 [WP_067971622_1] | -
3-hydroxyacyl-CoA dehydratase (3-hydroxyhexadecanoyl-CoA) | (S)-3-Hydroxyhexadecanoyl-CoA <-> H2O + Trans-Hexadec-2-enoyl-CoA | cytosol | 4.2.1.74 | AWM72_RS00500 [WP_067971622_1] | -
3-cis-2-trans-enoyl-CoA isomerase | Hexadecenoyl-CoA (n-C16:1CoA) <-> Trans-Hexadec-2-enoyl-CoA | cytosol | 5.3.3.8 | - | -
Acetyl-CoA acyltransferase (hexadecanoyl-CoA), (r) | 3-Oxooctadecanoyl-CoA + CoA <-> Acetyl-CoA + Palmitoyl-CoA (n-C16:0CoA) | cytosol | - | - | -
Acetyl-CoA carboxylase | Acetyl-CoA + ATP + Bicarbonate -> ADP + H+ + Malonyl-CoA + Phosphate | cytosol | 6.4.1.2 | - | -
Malonyl-CoA-ACP transacylase | Acyl carrier protein + Malonyl-CoA <-> CoA + Malonyl-[acyl-carrier protein] | cytosol | 2.3.1.86 | AWM72_RS01780 [WP_067972265_1] and fabD [WP_067976373_1] | -
Beta-ketoacyl-ACP synthase | Acetyl-ACP + H+ + Malonyl-[acyl-carrier protein] -> Acyl carrier protein + Acetoacetyl-ACP + CO2 | cytosol | 2.3.1.86 | AWM72_RS00550 [WP_067971641_1] or fabF [WP_067976369_1] | -
Acetyl-CoA ACP transacylase | Acyl carrier protein + Acetyl-CoA <-> Acetyl-ACP + CoA | cytosol | 2.3.1.86 | AWM72_RS00550 [WP_067971641_1] | -
Beta-ketoacyl-ACP synthase (2) | Acetyl-CoA + H+ + Malonyl-[acyl-carrier protein] -> Acetoacetyl-ACP + CO2 + CoA | cytosol | 2.3.1.180 | AWM72_RS00550 [WP_067971641_1] | -
Malonyl-ACP decarboxylase | H+ + Malonyl-[acyl-carrier protein] -> Acetyl-ACP + CO2 | cytosol | 4.1.1.87 | AWM72_RS00550 [WP_067971641_1] | -
Acyl-CoA dehydrogenase (dodecanoyl-CoA) | Dodecanoyl-CoA (n-C12:0CoA) + FAD -> Trans-Dodec-2-enoyl-CoA + FADH2 | cytosol | 1.3.99.3 | - | -
3-hydroxyacyl-CoA dehydratase (3-hydroxydodecanoyl-CoA) | (S)-3-Hydroxydodecanoyl-CoA <-> Trans-Dodec-2-enoyl-CoA + H2O | cytosol | 4.2.1.74 | AWM72_RS00500 [WP_067971622_1] | -
3-cis-2-trans-enoyl-CoA isomerase | Octadecenoyl-CoA (n-C18:1CoA) <-> Trans-Octadec-2-enoyl-CoA | cytosol | 5.3.3.8 | - | -
3-hydroxyacyl-CoA dehydratase (3-hydroxyoctadecanoyl-CoA) | (S)-3-Hydroxyoctadecanoyl-CoA <-> H2O + Trans-Octadec-2-enoyl-CoA | cytosol | 4.2.1.134 | - | -
3-hydroxyacyl-CoA dehydrogenase (3-oxododecanoyl-CoA) | 3-Oxododecanoyl-CoA + H+ + NADH <-> (S)-3-Hydroxydodecanoyl-CoA + NAD+ | cytosol | 1.1.1.35 | AWM72_RS00500 [WP_067971622_1] | -
3-hydroxyacyl-CoA dehydrogenase (3-oxooctadecanoyl-CoA) | (S)-3-Hydroxyoctadecanoyl-CoA + NAD+ -> 3-Oxooctadecanoyl-CoA + H+ + NADH | cytosol | 1.1.1.35 | - | -

Genes: AWM72_RS00505, AWM72_RS00550, AWM72_RS00500, fabF, AWM72_RS01780, fabD